Oxidative phosphorylation - Ischnura elegans (blue-tailed damselfly)
KEGG pathway iel00190
Organism: Ischnura elegans (blue-tailed damselfly) (Eukaryotes > Animals > Insects > other Insecta)
The steps and any description are KEGG's general ones. This genome's genes are matched to them by orthology.
Class: Metabolism > Energy metabolism

## Reactions
  Succinate + Quinone => Fumarate + Hydroquinone. Quinone + Succinate <=> Hydroquinone + Fumarate (R02164, EC 1.3.5.1). Catalysed by succinate dehydrogenase (ubiquinone) flavoprotein subunit: SdhA (124164539); succinate dehydrogenase (ubiquinone) iron-sulfur subunit: 124155733, 124159186; succinate dehydrogenase (ubiquinone) cytochrome b560 subunit: LOC124157992 (124157992); succinate dehydrogenase (ubiquinone) membrane anchor subunit: SdhD (124167820).
  Ubiquinone + NADH + H+ => Ubiquinol + NAD+. Ubiquinone + NADH + H+ + 4 H+ <=> Ubiquinol + NAD+ + 4 H+ (R11945, EC 7.1.1.2). Catalysed by NADH dehydrogenase (ubiquinone) Fe-S protein 1: 124168825, ND-75 (124171324); NADH dehydrogenase (ubiquinone) Fe-S protein 2: 124154510, 124154511, 124154523, 124154524; NADH dehydrogenase (ubiquinone) Fe-S protein 3: ND-30 (124159062); NADH dehydrogenase (ubiquinone) Fe-S protein 7: 124168788; NADH dehydrogenase (ubiquinone) Fe-S protein 8: ND-23 (124155828); NADH dehydrogenase (ubiquinone) flavoprotein 1: ND-51 (124167513); NADH dehydrogenase (ubiquinone) flavoprotein 2: ND-24 (124164521).
  Ubiquinone + Succinate <=> Ubiquinol + Fumarate (R13223, EC 1.3.5.1). Catalysed by succinate dehydrogenase (ubiquinone) flavoprotein subunit: SdhA; succinate dehydrogenase (ubiquinone) iron-sulfur subunit: 124155733, 124159186.

## Other genes on the map
  ND-18 (124168789): NADH dehydrogenase [ubiquinone] iron-sulfur protein 4, mitochondrial [K03937]
  ND-15 (124155549): uncharacterized protein LOC124155549 [K03938]
  ND-13A (124168908): NADH dehydrogenase [ubiquinone] iron-sulfur protein 6, mitochondrial [K03939]
  ND-MWFE (124154578): NADH dehydrogenase [ubiquinone] 1 alpha subcomplex subunit 1 [K03945]
  ND-B8 (124160895): NADH dehydrogenase [ubiquinone] 1 alpha subcomplex subunit 2 [K03946]
  ND-MLRQ (124160066): cytochrome c oxidase subunit NDUFA4 [K03948]
  ND-13B (124157452): NADH dehydrogenase [ubiquinone] 1 alpha subcomplex subunit 5 [K03949]
  ND-B14 (124169568): NADH dehydrogenase [ubiquinone] 1 alpha subcomplex subunit 6 [K03950]
  ND-B14.5A (124171526): NADH dehydrogenase [ubiquinone] 1 alpha subcomplex subunit 7 [K03951]
  ND-19 (124165645): NADH dehydrogenase [ubiquinone] 1 alpha subcomplex subunit 8 [K03952]
  ND-39 (124161854): NADH dehydrogenase [ubiquinone] 1 alpha subcomplex subunit 9, mitochondrial [K03953]
  ND-42 (124163367): NADH dehydrogenase [ubiquinone] 1 alpha subcomplex subunit 10, mitochondrial [K03954]
  ND-ACP (124169099): acyl carrier protein, mitochondrial [K03955]
  ND-B14.7 (124157794): NADH dehydrogenase [ubiquinone] 1 alpha subcomplex subunit 11 [K03956]
  ND-B17.2 (124166786): probable NADH dehydrogenase [ubiquinone] 1 alpha subcomplex subunit 12 [K11352]
  ND-B16.6 (124166641): NADH dehydrogenase [ubiquinone] 1 alpha subcomplex subunit 13 [K11353]
  LOC124161277 (124161277): NADH dehydrogenase [ubiquinone] 1 beta subcomplex subunit 2, mitochondrial-like [K03958]
  ND-B12 (124155660): NADH dehydrogenase [ubiquinone] 1 beta subcomplex subunit 3 [K03959]
  ND-B15 (124165279): NADH dehydrogenase [ubiquinone] 1 beta subcomplex subunit 4 [K03960]
  ND-SGDH (124157315): NADH dehydrogenase [ubiquinone] 1 beta subcomplex subunit 5, mitochondrial [K03961]
  ND-B17 (124157451): NADH dehydrogenase [ubiquinone] 1 beta subcomplex subunit 6 [K03962]
  ND-B18 (124157080): NADH dehydrogenase [ubiquinone] 1 beta subcomplex subunit 7 [K03963]
  ND-ASHI (124169123): NADH dehydrogenase [ubiquinone] 1 beta subcomplex subunit 8, mitochondrial [K03964]
  ND-B22 (124156266): NADH dehydrogenase [ubiquinone] 1 beta subcomplex subunit 9-like [K03965]
  124172867: NADH dehydrogenase [ubiquinone] 1 beta subcomplex subunit 9-like [K03965]
  ND-PDSW (124168130): NADH dehydrogenase [ubiquinone] 1 beta subcomplex subunit 10 [K03966]
  NP15.6 (124156745): NADH dehydrogenase [ubiquinone] 1 beta subcomplex subunit 11, mitochondrial [K11351]
  ND-B14.5B (124157475): NADH dehydrogenase [ubiquinone] 1 subunit C2 [K03968]
  RFeSP (124155435): cytochrome b-c1 complex subunit Rieske, mitochondrial [K00411; EC 7.1.1.8]
  LOC124164130 (124164130): cytochrome c1, heme protein, mitochondrial-like [K00413]
  UQCR-C2 (124159057): cytochrome b-c1 complex subunit 2, mitochondrial [K00415]
  124153776: cytochrome b-c1 complex subunit 7-like [K00417]
  UQCR-Q (124164293): cytochrome b-c1 complex subunit 8 [K00418]
  ox (124155479): cytochrome b-c1 complex subunit 9 [K00419]
  124165492: cytochrome b-c1 complex subunit 10 [K00420]
  Cox10 (124168814): protoheme IX farnesyltransferase, mitochondrial [K02257; EC 2.5.1.141]
  LOC124156297 (124156297): cytochrome c oxidase subunit 4 isoform 1, mitochondrial-like [K02263]
  COX5A (124169156): cytochrome c oxidase subunit 5A, mitochondrial [K02264]
  124155626: cytochrome c oxidase subunit 5B, mitochondrial-like [K02265]
  124160133: cytochrome c oxidase subunit 5B, mitochondrial-like [K02265]
  LOC124159182 (124159182): cytochrome c oxidase subunit 6A, mitochondrial-like [K02266]
  COX6B (124169851): cytochrome c oxidase subunit 12, mitochondrial isoform X1 [K02267]
  LOC124168248 (124168248): cytochrome c oxidase subunit 7A2, mitochondrial [K02270]
  LOC124157758 (124157758): uncharacterized protein LOC124157758 [K02270]
  LOC124169247 (124169247): cytochrome c oxidase subunit 7C, mitochondrial-like [K02272]
  Cox11 (124165611): cytochrome c oxidase assembly protein COX11, mitochondrial [K02258]
  124155578: cytochrome c oxidase assembly protein COX15 homolog [K02259; EC 1.17.99.9]
  Cox17 (124165238): cytochrome c oxidase copper chaperone [K02260]
  LOC124170741 (124170741): cytochrome c-2 [K08738]
  124153595: cytochrome c-like [K08738]
  blw (124168855): ATP synthase subunit alpha, mitochondrial [K02132]
  ATPsynbeta (124157191): ATP synthase subunit beta, mitochondrial [K02133; EC 7.1.2.2]
  ATPsyngamma (124157253): ATP synthase subunit gamma, mitochondrial [K02136]
  ATPsyndelta (124160139): ATP synthase subunit delta, mitochondrial [K02134]
  LOC124164303 (124164303): protein stunted-like isoform X1 [K02135]
  ATPsynO (124169055): ATP synthase subunit O, mitochondrial [K02137]
  ATPsynB (124159393): ATP synthase subunit b, mitochondrial [K02127]
  ATPsynC (124160337): ATP synthase lipid-binding protein, mitochondrial [K02128]
  ATPsynD (124169234): ATP synthase subunit d, mitochondrial [K02138]
  ATPsynE (124156381): ATP synthase subunit e, mitochondrial [K02129]
  ATPsynF (124170979): putative ATP synthase subunit f, mitochondrial [K02130]
  ATPsynG (124157210): ATP synthase subunit g, mitochondrial [K02140]
  ATPsynCF6 (124167547): ATP synthase-coupling factor 6, mitochondrial [K02131]
  124153895: V-type proton ATPase catalytic subunit A isoform X1 [K02145; EC 7.1.2.2]
  Vha55 (124154137): V-type proton ATPase subunit B [K02147]
  Vha44 (124157637): V-type proton ATPase subunit C [K02148]
  LOC124153645 (124153645): V-type proton ATPase subunit D-like [K02149]
  Vha26 (124171530): V-type proton ATPase subunit E [K02150]
  124154074: V-type proton ATPase subunit F 1 [K02151]
  Vha13 (124155358): V-type proton ATPase subunit G [K02152]
  VhaSFD (124163270): V-type proton ATPase subunit H isoform X1 [K02144]
  LOC124165501 (124165501): V-type proton ATPase 116 kDa subunit a1-like [K02154]
  Vha100-1 (124155741): V-type proton ATPase 116 kDa subunit a1 isoform X1 [K02154]
  124162932: V-type proton ATPase 16 kDa proteolipid subunit [K02155]
  LOC124157155 (124157155): V-type proton ATPase 21 kDa proteolipid subunit-like [K03661]
  VhaAC39-1 (124169715): V-type proton ATPase subunit d [K02146]
  LOC124156005 (124156005): V-type proton ATPase subunit e-like [K02153]
  VhaAC45 (124154112): uncharacterized protein LOC124154112 [K03662]
  124159710: inorganic pyrophosphatase-like [K01507; EC 3.6.1.1]
  124168093: phospholysine phosphohistidine inorganic pyrophosphate phosphatase-like isoform X1 [K11725; EC 3.6.1.1, 3.1.3.-]
  Nurf-38 (124160793): inorganic pyrophosphatase [K11726; EC 3.6.1.1]

## Modules complete in this genome
  NADH dehydrogenase (ubiquinone) Fe-S protein/flavoprotein complex, mitochondria (M00143)
  Succinate dehydrogenase (ubiquinone) (M00148)
  V-type ATPase, eukaryotes (M00160)
